Carbohydrate-active enzymes of one genome, by CAZy family (locus or protein name [GenBank protein]).
Glycoside Hydrolases (GH) in 34 proteins; GlycosylTransferases (GT) in 33 proteins; Polysaccharide Lyases (PL) in 2 proteins; Carbohydrate Esterases (CE) in 11 proteins; Carbohydrate-Binding Modules (CBM) in 15 proteins

GH1
  C5695_11985 [AVM24521.1]
  C5695_01360 [AVM22562.1]
  C5695_19505 [AVM25918.1]
  C5695_19920 [AVM25996.1]
  C5695_19825 [AVM25980.1]
  C5695_19405 [AVM25899.1]
GH3
  C5695_01010 [AVM22500.1]
GH4
  C5695_03460 [AVM22942.1]
  C5695_09285 [AVM24020.1]
  C5695_19280 [AVM25876.1]
GH9+CBM3
  C5695_08375 [AVM23851.1]
GH10
  C5695_08385 [AVM23853.1]
GH11
  C5695_09645 [AVM26145.1]
GH13
  C5695_03750 (TreC) [AVM22995.1]
GH16
  C5695_02660 [AVM22800.1]
GH23
  C5695_06085 [AVM23418.1]
  C5695_09735 [AVM24103.1]
  C5695_05580 [AVM23324.1]
  C5695_11010 [AVM24338.1]
GH28
  C5695_16580 [AVM25362.1]
GH30
  C5695_09270 [AVM26141.1]
GH32
  C5695_19045 [AVM25831.1]
GH38
  C5695_01390 [AVM22567.1]
GH42
  C5695_19745 [AVM25965.1]
GH43+CBM6
  C5695_09275 [AVM24018.1]
GH43+CBM91
  C5695_09665 [AVM24089.1]
GH48
  C5695_08380 [AVM23852.1]
GH51
  C5695_14205 [AVM24939.1]
GH53
  C5695_19740 [AVM25964.1]
GH73
  C5695_17995 [AVM25635.1]
GH105
  C5695_14955 [AVM25084.1]
GH126
  C5695_02325 [AVM26099.1]
GH171
  C5695_01005 [AVM22499.1]
GT1
  C5695_17145 [AVM25470.1]
GT2
  C5695_04120 [AVM23064.1]
  C5695_17875 [AVM25611.1]
  C5695_18080 [AVM26214.1]
  C5695_19020 [AVM25826.1]
  C5695_17060 [AVM25453.1]
  C5695_03515 [AVM22951.1]
  C5695_02340 [AVM22744.1]
  C5695_03565 [AVM22959.1]
  C5695_17420 [AVM25523.1]
  C5695_17045 [AVM25450.1]
  C5695_18975 [AVM25817.1]
  C5695_15110 [AVM25112.1]
GT4
  C5695_17055 [AVM25452.1]
  C5695_17900 [AVM25616.1]
  C5695_11265 (BshA) [AVM24383.1]
  C5695_17975 [AVM25631.1]
  C5695_17065 [AVM25454.1]
  C5695_17870 [AVM25610.1]
GT26
  C5695_17985 [AVM25633.1]
GT28
  C5695_07665 (MurG) [AVM23711.1]
  C5695_10150 [AVM24182.1]
GT51
  C5695_11200 [AVM24371.1]
  C5695_18750 [AVM25775.1]
  C5695_15825 [AVM25222.1]
  C5695_04970 [AVM23208.1]
GT119
  C5695_19085 [AVM25838.1]
  C5695_07660 [AVM23710.1]
  C5695_07450 (FtsW) [AVM23671.1]
GT122
  C5695_17050 [AVM25451.1]
GTnc
  C5695_18945 [AVM25811.1]
  C5695_03520 [AVM22952.1]
  C5695_03510 [AVM22950.1]
PL1
  C5695_19335 [AVM26225.1]
PL9
  C5695_19265 [AVM25873.1]
CE4
  C5695_00965 (PdaB) [AVM22496.1]
  C5695_12950 [AVM24705.1]
  C5695_17110 [AVM25463.1]
  C5695_03850 (PdaA) [AVM23014.1]
  C5695_12905 [AVM24699.1]
  C5695_08450 [AVM23865.1]
CE7
  C5695_01845 [AVM22652.1]
CE8
  C5695_09570 [AVM24073.1]
CE9
  C5695_17325 (NagA) [AVM25504.1]
CE12
  C5695_03980 [AVM23037.1]
CE14
  C5695_11270 (Bshb1) [AVM24384.1]
CBM50
  C5695_13465 [AVM24798.1]
  C5695_11550 [AVM24437.1]
  C5695_06395 [AVM23473.1]
  C5695_15535 [AVM25171.1]
  C5695_07065 [AVM23600.1]
  C5695_11585 [AVM24444.1]
  C5695_13640 [AVM24832.1]
CBM50+CBM50
  C5695_09765 [AVM24108.1]
  C5695_04665 [AVM23148.1]
CBM50+CBM50+CBM50+CBM50
  C5695_09855 [AVM24125.1]
CBM50+CBM50+GH18
  C5695_00120 [AVM22358.1]
CBM63
  C5695_11875 [AVM24500.1]

Name of this entry: Bacillus pumilus 145.